Heme O biosynthesis in Pseudorhizobium flavum

Class: Porphyrin-containing compound metabolism. Proteins placed by automatic annotation (unreviewed entries).

Sub-pathway: heme O from protoheme
Step 1 of 1: heme o synthase (EC 2.5.1.141). Genes: ctaB (HNQ75_003178, A0A7W9YZB2)
  heme b + (2E,6E)-farnesyl diphosphate + H2O = Fe(II)-heme o + diphosphate [RHEA:28070]
